# Multi-process regulation > phosphatidylinositol and inositol phosphate system > biosynthesis > phosphatidylinositol kinase activities > phosphatidylinositol 3,5-bisphosphate biosynthesis scaffold protein (VAC14)

Organism: Zea mays
Source: MapMan bin assignment (PLAZA 5.0)

Genes assigned to this bin (3):
- LOC100216573 (uncharacterized LOC100216573)
- LOC100381815 (uncharacterized LOC100381815)
- Zm00001eb046330

Identifier: 27.5.1.4.5
Parent bin: Multi-process regulation > phosphatidylinositol and inositol phosphate system > biosynthesis > phosphatidylinositol kinase activities
